Organism: Candidatus Profftia tarda. Proteins placed by automatic annotation (unreviewed entries).

Sub-pathway: D-fructose 6-phosphate from N-acetylneuraminate
Step 5 of 5: glucosamine-6-phosphate deaminase (EC 3.5.99.6). Genes: nagB (PROFFT_A_06640, A0A8E4GHZ9)
  alpha-D-glucosamine 6-phosphate + H2O = beta-D-fructose 6-phosphate + NH4(+) [RHEA:12172]

Pathway: N-acetylneuraminate degradation (amino-sugar metabolism) in Candidatus Profftia tarda.
